Organism: Tarenaya hassleriana
Source: MapMan bin assignment (PLAZA 5.0)

H3K9 (3):
THA.LOC104802712, THA.LOC104816857, THA.LOC104823716

H3K36 (6):
THA.LOC104827579, THA.LOC104809928, THA.LOC104799300, THA.LOC104824469, THA.LOC104811122, THA.LOC104799086

MapMan bin: Chromatin organisation > post-translational histone modification > histone lysine methylation > histone methylation reader activities
Identifier: 12.3.3.9
Parent bin: Chromatin organisation > post-translational histone modification > histone lysine methylation
Child terms with annotated genes: Chromatin organisation > post-translational histone modification > histone lysine methylation > histone methylation reader activities > histone H3K9 methylation reader (AGDP1) (3); Chromatin organisation > post-translational histone modification > histone lysine methylation > histone methylation reader activities > histone H3K36 methylation reader (EML) (6)
